Lysosome - Lacticaseibacillus paracasei BL23
KEGG pathway lcb04142
Organism: Lacticaseibacillus paracasei BL23 (Prokaryotes > Bacteria > Bacilli > Lacticaseibacillus)
The steps and any description are KEGG's general ones. This genome's genes are matched to them by orthology.
Class: Cellular Processes > Transport and catabolism

Lysosomes are membrane-delimited organelles in animal cells serving as the cell's main digestive compartment to which all sorts of macromolecules are delivered for degradation. They contain more than 40 hydrolases in an acidic environment (pH of about 5). After synthesis in the ER, lysosomal enzymes are decorated with mannose-6-phosphate residues, which are recognized by mannose-6-phosphate receptors in the trans-Golgi network. They are packaged into clathrin-coated vesicles and are transported to late endosomes. Substances for digestion are acquired by the lysosomes via a series of processes including endocytosis, phagocytosis, and autophagy.

Genes
- zgc:136465 (LCABL_03770): Zgc:136465 protein (Fragment) [K13444; EC 1.8.3.7]
- yiiE (LCABL_00170): Putative uncharacterized protein yiiE [K24915]
- LCABL_00320: Putative uncharacterized protein [K24915]
- LCABL_13630: Predicted integral membrane protein [K24915]
- ybbB (LCABL_27390): Putative uncharacterized protein ybbB [K24915]
- yiiE (LCABL_27740): Putative uncharacterized protein yiiE [K24915]
- alfA (LCABL_20390): Alpha-L-fucosidase [K01206; EC 3.2.1.51]
- LCABL_28270: Alpha-L-fucosidase [K01206; EC 3.2.1.51]
- LCABL_29340: Alpha-L-fucosidase [K01206; EC 3.2.1.51]
- glcNAcase (LCABL_02860): Beta-N-acetylglucosaminidase precursor [K12373; EC 3.2.1.52]
- asnA2 (LCABL_29290): L-asparaginase [K01444; EC 3.5.1.26]
